AGORA2 Bifidobacterium longum ERR2230052: Cholesterol metabolism
Organism: Bifidobacterium longum ERR2230052
3 reactions and 1 gene.

1. Dimethylallyltranstransferase, EC 2.5.1.1
   Dimethylallyl diphosphate + Isopentenyl diphosphate => Geranyl diphosphate + Diphosphate  (cytosol)
   Genes: unknown gene and ERR2230052.contigs.RAST.CDS.1706 and unknown genes

2. Geranyltranstransferase, EC 2.5.1.10
   Geranyl diphosphate + Isopentenyl diphosphate => Farnesyl diphosphate + Diphosphate  (cytosol)
   Genes: unknown gene and ERR2230052.contigs.RAST.CDS.1706 and unknown genes

3. Farnesyltranstransferase, EC 2.5.1.29
   Farnesyl diphosphate + Isopentenyl diphosphate => 2-trans,6-trans,10-trans-geranylgeranyl diphosphate(3-) + Diphosphate  (cytosol)
   Genes: ERR2230052.contigs.RAST.CDS.1706